# RNA processing > organelle machinery > pre-RNA splicing > plastidial RNA splicing > splicing factor (WSL4)

Organism: Glycine max
Source: MapMan bin assignment (MapMan store resource 533)

Genes assigned to this bin (4):
LOC100779493, LOC100790288, LOC100790449, LOC100791459

Identifier: 16.6.1.1.15
Parent bin: RNA processing > organelle machinery > pre-RNA splicing > plastidial RNA splicing
